UDP-N-acetyl-alpha-D-glucosamine biosynthesis in Magnetococcus marinus MC-1

Class: Nucleotide-sugar biosynthesis. Proteins placed by automatic annotation (unreviewed entries).

Sub-pathway: UDP-N-acetyl-alpha-D-glucosamine from N-acetyl-alpha-D-glucosamine 1-phosphate
Step 1 of 1: UDP-N-acetylglucosamine diphosphorylase (EC 2.7.7.23); glucosamine-1-phosphate N-acetyltransferase (EC 2.3.1.157). Genes: glmU (Mmc1_3456, A0LD98)
  N-acetyl-alpha-D-glucosamine 1-phosphate + UTP + H(+) = UDP-N-acetyl-alpha-D-glucosamine + diphosphate [RHEA:13509]
  alpha-D-glucosamine 1-phosphate + acetyl-CoA = N-acetyl-alpha-D-glucosamine 1-phosphate + CoA + H(+) [RHEA:13725]
